Cobalamin transport and metabolism - Podarcis muralis (common wall lizard)
KEGG pathway pmua04980
Organism: Podarcis muralis (common wall lizard) (Eukaryotes > Animals > Reptiles > Squamata)
Derived from the reference map by orthology, which does not show that the pathway is active here.
Class: Organismal Systems > Digestive system

[Interactions and regulation (reference wiring, genes placed by orthology)]
ZNF143/ZNF76/114598459 [ZNF143_76] binds HCFC1.
ZNF143/ZNF76/114598459 [ZNF143_76] is linked to THAP11 (relation type not given).
HCFC1 induces expression of MMACHC.
MMAB activates Cob(II)alamin by binding.
Cobamide coenzyme activates MMUT.
Cobamide coenzyme binds MMAA.
MMAA binds MMUT.
CBLIF binds Cyanocobalamin/Methylcobalamin/Cobamide coenzyme.
TCN2 binds Cyanocobalamin/Methylcobalamin/Cobamide coenzyme.
TCN2 dissociates from Cyanocobalamin/Methylcobalamin/Cobamide coenzyme.
Hydroxocobalamin/Cyanocobalamin/Methylcobalamin activates MMACHC by binding.
Cob(II)alamin binds MMADHC.
Cob(II)alamin activates MMADHC by binding.
MMADHC changes state to Cob(II)alamin.
[Methionine synthase]-cob(II)alamin activates MTRR by binding.

[Genes]
MTR (114594426): methionine synthase isoform X1 [K00548; EC 2.1.1.13]
MTRR (114601218): methionine synthase reductase [K00597; EC 1.16.1.8]
MMAB (114583652): corrinoid adenosyltransferase [K00798; EC 2.5.1.17]
MMUT (114593546): methylmalonyl-CoA mutase, mitochondrial [K01847; EC 5.4.99.2]
ABCD4 (114592017): ATP-binding cassette sub-family D member 4 isoform X1 [K05678; EC 7.6.2.8]
MMAA (114604635): GTPase [K07588; EC 3.6.5.-]
PRDX1 (114599095): peroxiredoxin-1 [K13279; EC 1.11.1.24]
CBLIF (114584136): gastric intrinsic factor [K14615]
LMBRD1 (114593854): probable lysosomal cobalamin transporter isoform X1 [K14617]
MMACHC (114599088): methylmalonic aciduria and homocystinuria type C protein [K14618; EC 1.16.1.6, 2.5.1.151]
TCN2 (114586485): transcobalamin-2 [K14619]
HCFC1 (114587585): host cell factor 1 isoform X1 [K14966]
ZNF143 (114597999): zinc finger protein 143 isoform X1 [K20828]
114598459: zinc finger protein 76-like [K20828]
ZNF76 (114599249): zinc finger protein 76-like isoform X1 [K20828]
THAP11 (114602015): THAP domain-containing protein 11 [K23211]
MMADHC (114605000): cobalamin trafficking protein CblD [K26006]
